Starch biosynthesis in Digitaria exilis

Class: Glycan biosynthesis. Proteins placed by automatic annotation (unreviewed entries).

Member: glucose-1-phosphate adenylyltransferase (EC 2.7.7.27). Genes: HU200_048101 (A0A835ASW1), HU200_047679 (A0A835ATX5), HU200_047676 (A0A835AXS4), HU200_040920 (A0A835B802), HU200_028943 (A0A835BRK6), HU200_026367 (A0A835BVG7), HU200_062240 (A0A835E018), HU200_047435 (A0A835EAB2), HU200_047805 (A0A835ECN4), HU200_047681 (A0A835ECQ3), HU200_036648 (A0A835EIA5), HU200_019278 (A0A835F2T5), HU200_015716 (A0A835F9F0), HU200_007912 (A0A835KPE8)
  alpha-D-glucose 1-phosphate + ATP + H(+) = ADP-alpha-D-glucose + diphosphate [RHEA:12120]
Member: NDP-glucose--starch glucosyltransferase (EC 2.4.1.242). Genes: HU200_061290 (A0A835AAW9), HU200_041144 (A0A835BJJ8), HU200_056365 (A0A835E3S1), HU200_003944 (A0A835KI57)
  an NDP-alpha-D-glucose + [(1->4)-alpha-D-glucosyl](n) = [(1->4)-alpha-D-glucosyl](n+1) + a ribonucleoside 5'-diphosphate + H(+) [RHEA:15873]
Member: starch synthase (EC 2.4.1.21). Genes: HU200_063474 (A0A835A4Y2), HU200_064221 (A0A835A5Y3), HU200_056079 (A0A835AHG5), HU200_041609 (A0A835B7G1), HU200_026648 (A0A835BV88), HU200_022048 (A0A835CB27), HU200_035688 (A0A835EJ40), HU200_017407 (A0A835F5Z5), HU200_015507 (A0A835FAL8), HU200_005534 (A0A835FRI6), HU200_005112 (A0A835FU03), HU200_021498 (A0A835KD75), HU200_018975 (A0A835KDH0)
  [(1->4)-alpha-D-glucosyl](n) + ADP-alpha-D-glucose = [(1->4)-alpha-D-glucosyl](n+1) + ADP + H(+) [RHEA:18189]
Other members. Genes: HU200_053023 (A0A835ASF6), HU200_049222 (A0A835B0B5), HU200_043382 (A0A835B4A5), HU200_038677 (A0A835BCM6), HU200_027142 (A0A835BYB1), HU200_063837 (A0A835DVW3), HU200_049281 (A0A835EC37), HU200_043503 (A0A835EG78), HU200_021744 (A0A835EZK5), HU200_002060 (A0A835KVB3)
